Lagging strand synthesis

Organism: Gossypium raimondii
Source: Plant Reactome R-GRA-9675885

Inferred computationally, by protein orthology, from the curated rice pathway; names of forms and residue numbers follow that pathway's proteins.

Parent pathway: DNA strand Elongation

Steps in order:

Reaction 1: Formation of Okazaki fragments
Equation: Processive complex → Processive complex:Okazaki fragment
Location: nucleoplasm
Enzyme or catalyst: DNA polymerase delta tetramer, DNA-directed DNA polymerase activity (EC 2.7.7.7)
Where:
  Processive complex = complex of DNA polymerase delta tetramer, RNA primer:DNA primer:origin duplex:PCNA homotrimer
  DNA polymerase delta tetramer = complex of LOC105783639, Homologues of POLD2, Homologues of POLD3, Ghost homologue of POLD4
  Homologues of POLD2 = any of B456_012G1014002, LOC105780465
  Homologues of POLD3 = any of LOC105777044, LOC105766339
  RNA primer:DNA primer:origin duplex:PCNA homotrimer = complex of RNA primer:origin duplex:DNA primer, PCNA homotrimer
  RNA primer:origin duplex:DNA primer = complex of DNA primer, RNA primer:origin duplex:DNA polymerase alpha:primase complex
  RNA primer:origin duplex:DNA polymerase alpha:primase complex = complex of RNA primer, origin of replication, DNA polymerase alpha:primase
  DNA polymerase alpha:primase = complex of LOC105803927, LOC105765904, LOC105794470, Ghost homologue of POLA4
  PCNA homotrimer = complex of 3 B456_012G075000
  Processive complex:Okazaki fragment = complex of Processive complex, Okazaki fragment
Follows, from another pathway: Formation of Processive complex (in Leading strand synthesis)
Followed by: step 2

Reaction 2: Formation of Flap intermediate
Equation: Processive complex:Okazaki fragment → Processive complex:Okazaki fragment:Flap
Location: nucleoplasm
Where:
  Processive complex:Okazaki fragment:Flap = complex of Processive complex:Okazaki fragment, Flap
Followed by: step 3

Reaction 3: Binding of RPA to the Flap
Equation: RPA-C + Processive complex:Okazaki fragment:Flap → Processive complex:Okazaki fragment:Flap:RPA heterotrimer
Location: nucleoplasm
Where:
  RPA-C = complex of LOC105761741, Ghost homologue of RPA1C, LOC105767433
  Processive complex:Okazaki fragment:Flap:RPA heterotrimer = complex of Processive complex:Okazaki fragment:Flap, RPA-C

Members (11): B456_012G075000, B456_012G1014002, LOC105761741, LOC105765904, LOC105766339, LOC105767433, LOC105777044, LOC105780465, LOC105783639, LOC105794470, LOC105803927